Pathway: ABC transporters - Nocardioidaceae bacterium TYQ2
KEGG pathway nbt02010
Organism: Nocardioidaceae bacterium TYQ2 (Prokaryotes > Bacteria > Actinomycetota > unclassified Nocardioidaceae)
Derived from the reference map by orthology, which does not show that the pathway is active here.
Class: Environmental Information Processing > Membrane transport

The ATP-binding cassette (ABC) transporters form one of the largest known protein families, and are widespread in bacteria, archaea, and eukaryotes. They couple ATP hydrolysis to active transport of a wide variety of substrates such as ions, sugars, lipids, sterols, peptides, proteins, and drugs. The structure of a prokaryotic ABC transporter usually consists of three components; typically two integral membrane proteins each having six transmembrane segments, two peripheral proteins that bind and hydrolyze ATP, and a periplasmic (or lipoprotein) substrate-binding protein. Many of the genes for the three components form operons as in fact observed in many bacterial and archaeal genomes. On the other hand, in a typical eukaryotic ABC transporter, the membrane spanning protein and the ATP-binding protein are fused, forming a multi-domain protein with the membrane-spanning domain (MSD) and the nucleotide-binding domain (NBD).

Interactions and regulation (reference wiring, genes placed by orthology)
- Key: -> activation, -| inhibition, => induced expression, =| repressed expression, --- binding, -+- dissociation, ..> indirect effect, -/- lost interaction, ... state change.
- Orthophosphate is linked to the complex of KLP28_09320 [pstB] + pstA + pstC + pstS (relation type not given)
- Lipopolysaccharide is linked to the complex of KLP28_10480 [wzt] + KLP28_10475 [wzm] (relation type not given)
- Lipo-oligosaccharide is linked to the complex of KLP28_00700 [nodI] + KLP28_00690 [nodJ]/KLP28_00695 [nodJ] (relation type not given)
- Thiamine is linked to the complex of KLP28_08915 [thiQ] + KLP28_08910 [thiP] + KLP28_08905 [thiB] (relation type not given)
- Fe3+ is linked to the complex of KLP28_10340 [afuC] + KLP28_10345 [afuB] + KLP28_10350 [afuA] (relation type not given)
- Molybdate is linked to the complex of KLP28_11990 [modC] + KLP28_11995 [modB] + modA (relation type not given)
- L-Glutamate is linked to the complex of KLP28_06535 [gluA] + KLP28_06550 [gluD] + KLP28_06545 [gluC] + KLP28_06540 [gluB] (relation type not given)
- Maltose/Maltodextrin is linked to ugpC (relation type not given)
- Betaine/Choline/L-Proline is linked to the complex of KLP28_01470 [opuA] + KLP28_01465 [opuBD] group (KLP28_01465 [opuBD], KLP28_01475 [opuBD], KLP28_09055 [opuBD], KLP28_09060 [opuBD]) + KLP28_01480 [opuC]/KLP28_09065 [opuC] (relation type not given)
- Galactose oligosaccharide/Cyclomaltodextrin/Maltodextrin is linked to ugpC (relation type not given)
- L-Valine/L-Leucine/L-Isoleucine is linked to the complex of KLP28_01885 [livF]/KLP28_03215 [livF] + KLP28_01890 [livG]/KLP28_03210 [livG] + KLP28_01895 [livM]/KLP28_03225 [livM] + KLP28_01900 [livH]/KLP28_03220 [livH] + KLP28_01880 [livK]/KLP28_03230 [livK] (relation type not given)
- Melibiose/Raffinose/Isomaltotriose is linked to ugpC (relation type not given)
- Mannitol/D-Sorbitol is linked to ugpC (relation type not given)
- Sucrose/Maltose/alpha,alpha-Trehalose is linked to the complex of KLP28_11945 [aglE] + ugpC + KLP28_11935 [aglG] + KLP28_11940 [aglF] (relation type not given)
- Oligopeptide is linked to KLP28_00235 [oppF] (relation type not given)
- Glutathione is linked to the complex of KLP28_00245 [gsiD] + KLP28_00255 [gsiB] (relation type not given)
- Cellobiose is linked to ugpC (relation type not given)
- alpha-1,5-L-Arabinobiose/alpha-1,5-L-Arabinotriose/alpha-1,5-L-Arabinotetraose is linked to ugpC (relation type not given)
- Chitobiose is linked to ugpC (relation type not given)
- Phospholipid is linked to the complex of KLP28_05360 [mlaF] + KLP28_05350 [mlaE]/KLP28_05355 [mlaE] + KLP28_05320 [mlaD] group (KLP28_05320 [mlaD], KLP28_05325 [mlaD], KLP28_05330 [mlaD], KLP28_05335 [mlaD], KLP28_05340 [mlaD], KLP28_05345 [mlaD]) (relation type not given)
- Coelichelin/Fe-enterobactin is linked to the complex of KLP28_13830 [fagD] + KLP28_13835 [fepD] (relation type not given)
- D-Glucose/D-Mannose is linked to ugpC (relation type not given)
- Adenosine/Inosine/Uridine is linked to the complex of KLP28_04145 [bmpA] + KLP28_04130 [nupC] + KLP28_04140 [nupA] + KLP28_04135 [nupB] (relation type not given)
- Zinc cation is linked to the complex of KLP28_03415 [znuC] + KLP28_03420 [znuB] + KLP28_03410 [znuA] (relation type not given)
- AI-2/D-Ribose/D-Xylose is linked to the complex of KLP28_13055 [rbsA] + KLP28_13060 [rbsC] + KLP28_13050 [rbsB] (relation type not given)
- Cobalt ion is linked to the complex of cbiQ + KLP28_04090 [cbiM] + KLP28_04075 [cbiO] + KLP28_04085 [cbiN] (relation type not given)
- Nickel is linked to the complex of cbiQ + KLP28_04090 [cbiM] + KLP28_04075 [cbiO] (relation type not given)
- Biotin is linked to the complex of KLP28_15845 [bioN] + KLP28_15850 [bioM] + KLP28_15855 [bioY] (relation type not given)
- D-Rhamnose is linked to the complex of KLP28_05965 [rhaT] + KLP28_05955 [rhaQ] + KLP28_05960 [rhaP] + rhaS (relation type not given)
- Biotin is linked to the complex of KLP28_01610 [ecfT] + KLP28_15855 [bioY] (relation type not given)

Genes
- modA (KLP28_12000): molybdate ABC transporter substrate-binding protein [K02020]
- KLP28_11995: ABC transporter permease [K02018]
- KLP28_11990: ABC transporter ATP-binding protein [K02017; EC 7.3.2.5]
- KLP28_10350: extracellular solute-binding protein [K02012]
- KLP28_10345: iron ABC transporter permease [K02011]
- KLP28_10340: ABC transporter ATP-binding protein [K02010; EC 7.2.2.7]
- KLP28_08905: thiamine ABC transporter substrate-binding protein [K02064]
- KLP28_08910: iron ABC transporter permease [K02063]
- KLP28_08915: ABC transporter ATP-binding protein [K02062; EC 7.6.2.15]
- KLP28_01480: glycine betaine ABC transporter substrate-binding protein [K05845]
- KLP28_09065: ABC transporter substrate-binding protein [K05845]
- KLP28_01465: ABC transporter permease [K05846]
- KLP28_01475: ABC transporter permease [K05846]
- KLP28_09055: ABC transporter permease [K05846]
- KLP28_09060: ABC transporter permease subunit [K05846]
- KLP28_01470: ABC transporter ATP-binding protein [K05847; EC 7.6.2.9]
- ugpC (KLP28_11950): sn-glycerol-3-phosphate ABC transporter ATP-binding protein UgpC [K10112; EC 7.5.2.-]
- KLP28_11945: ABC transporter substrate-binding protein [K10232]
- KLP28_11940: sugar ABC transporter permease [K10233]
- KLP28_11935: carbohydrate ABC transporter permease [K10234]
- KLP28_05320: MCE family protein [K02067]
- KLP28_05325: MCE family protein [K02067]
- KLP28_05330: MCE family protein [K02067]
- KLP28_05335: MCE family protein [K02067]
- KLP28_05340: MCE family protein [K02067]
- KLP28_05345: MCE family protein [K02067]
- KLP28_05350: ABC transporter permease [K02066]
- KLP28_05355: ABC transporter permease [K02066]
- KLP28_05360: ATP-binding cassette domain-containing protein [K02065]
- KLP28_04145: BMP family ABC transporter substrate-binding protein [K07335]
- KLP28_04135: ABC transporter permease [K23535]
- KLP28_04130: ABC transporter permease [K23536]
- KLP28_04140: ABC transporter ATP-binding protein [K23537]
- KLP28_13050: sugar ABC transporter substrate-binding protein [K10439]
- KLP28_13060: ABC transporter permease [K10440]
- KLP28_13055: sugar ABC transporter ATP-binding protein [K10441; EC 7.5.2.7]
- rhaS (KLP28_05950): rhamnose ABC transporter substrate-binding protein [K10559]
- KLP28_05960: ABC transporter permease [K10560]
- KLP28_05955: ABC transporter permease [K10561]
- KLP28_05965: sugar ABC transporter ATP-binding protein [K10562; EC 7.5.2.-]
- pstS (KLP28_09335): phosphate ABC transporter substrate-binding protein PstS [K02040]
- pstC (KLP28_09330): phosphate ABC transporter permease subunit PstC [K02037]
- pstA (KLP28_09325): phosphate ABC transporter permease PstA [K02038]
- KLP28_09320: phosphate ABC transporter ATP-binding protein [K02036; EC 7.3.2.1]
- KLP28_06540: glutamate ABC transporter substrate-binding protein [K10005]
- KLP28_06545: amino acid ABC transporter permease [K10006]
- KLP28_06550: amino acid ABC transporter permease [K10007]
- KLP28_06535: amino acid ABC transporter ATP-binding protein [K10008; EC 7.4.2.1]
- KLP28_01880: ABC transporter substrate-binding protein [K01999]
- KLP28_03230: ABC transporter substrate-binding protein [K01999]
- KLP28_01900: branched-chain amino acid ABC transporter permease [K01997]
- KLP28_03220: branched-chain amino acid ABC transporter permease [K01997]
- KLP28_01895: branched-chain amino acid ABC transporter permease [K01998]
- KLP28_03225: branched-chain amino acid ABC transporter permease [K01998]
- KLP28_01890: ABC transporter ATP-binding protein [K01995]
- KLP28_03210: ABC transporter ATP-binding protein [K01995]
- KLP28_01885: ABC transporter ATP-binding protein [K01996]
- KLP28_03215: ABC transporter ATP-binding protein [K01996]
- KLP28_00235: ABC transporter ATP-binding protein [K10823]
- KLP28_00255: ABC transporter family substrate-binding protein [K13889]
- KLP28_00245: ABC transporter permease [K13891]
- KLP28_13830: ABC transporter substrate-binding protein [K25286]
- KLP28_13835: iron ABC transporter permease [K23186]
- KLP28_03410: metal ABC transporter substrate-binding protein [K09815]
- KLP28_03420: metal ABC transporter permease [K09816]
- KLP28_03415: ABC transporter ATP-binding protein [K09817; EC 7.2.2.20]
- KLP28_04085: PDGLE domain-containing protein [K02009]
- KLP28_04090: energy-coupling factor ABC transporter permease [K02007]
- cbiQ (KLP28_04080): cobalt ECF transporter T component CbiQ [K02008]
- KLP28_04075: energy-coupling factor ABC transporter ATP-binding protein [K02006]
- KLP28_15855: biotin transporter BioY [K03523]
- KLP28_15845: energy-coupling factor transporter transmembrane protein EcfT [K16783]
- KLP28_15850: energy-coupling factor ABC transporter ATP-binding protein [K16784; EC 7.6.2.-]
- KLP28_01610: energy-coupling factor transporter transmembrane protein EcfT [K16785]
- KLP28_10475: ABC transporter permease [K09690]
- KLP28_10480: ABC transporter ATP-binding protein [K09691; EC 7.5.2.14]
- KLP28_00690: ABC transporter permease [K09694]
- KLP28_00695: ABC transporter permease [K09694]
- KLP28_00700: ABC transporter ATP-binding protein [K09695]
- ftsX (KLP28_09925): permease-like cell division protein FtsX [K09811]
- ftsE (KLP28_09920): cell division ATP-binding protein FtsE [K09812]
- KLP28_01995: ABC transporter ATP-binding protein/permease [K18889]
